Folate transport and metabolism - Populus alba (white poplar)
KEGG pathway palz04981
Organism: Populus alba (white poplar) (Eukaryotes > Plants > Eudicots > Willow family)
Derived from the reference map by orthology, which does not show that the pathway is active here.
Class: Organismal Systems > Digestive system

## Genes
  118048057: homocysteine S-methyltransferase 1 [K00547; EC 2.1.1.10]
  118049346: homocysteine S-methyltransferase 2 isoform X1 [K00547; EC 2.1.1.10]
  118056288: homocysteine S-methyltransferase 3-like [K00547; EC 2.1.1.10]
  118061605: homocysteine S-methyltransferase 3-like [K00547; EC 2.1.1.10]
  118061667: homocysteine S-methyltransferase 2-like [K00547; EC 2.1.1.10]
  118029336: serine hydroxymethyltransferase 7-like [K00600; EC 2.1.2.1]
  118030822: serine hydroxymethyltransferase 3, chloroplastic [K00600; EC 2.1.2.1]
  118031297: serine hydroxymethyltransferase, mitochondrial-like [K00600; EC 2.1.2.1]
  118041724: serine hydroxymethyltransferase 7-like [K00600; EC 2.1.2.1]
  118042329: serine hydroxymethyltransferase 7-like [K00600; EC 2.1.2.1]
  118045124: serine hydroxymethyltransferase 1, mitochondrial isoform X1 [K00600; EC 2.1.2.1]
  118048709: serine hydroxymethyltransferase 4-like [K00600; EC 2.1.2.1]
  118055210: serine hydroxymethyltransferase 4 [K00600; EC 2.1.2.1]
  118060215: serine hydroxymethyltransferase 1, mitochondrial-like [K00600; EC 2.1.2.1]
  118031940: folylpolyglutamate synthase-like isoform X1 [K01930; EC 6.3.2.17]
  118052253: folylpolyglutamate synthase-like isoform X1 [K01930; EC 6.3.2.17]
  118053069: folylpolyglutamate synthase-like isoform X1 [K01930; EC 6.3.2.17]
  118059669: folylpolyglutamate synthase-like isoform X1 [K01930; EC 6.3.2.17]
  118044592: 5-formyltetrahydrofolate cyclo-ligase, mitochondrial isoform X1 [K01934; EC 6.3.3.2]
  118061812: 5-formyltetrahydrofolate cyclo-ligase-like protein COG0212 [K01934; EC 6.3.3.2]
  118033821: ABC transporter C family member 10-like [K05666]
  118044391: ABC transporter C family member 10-like [K05666]
  118056782: LOW QUALITY PROTEIN: ABC transporter C family member 3-like [K05666]
  118056902: ABC transporter C family member 3-like [K05666]
  118056903: ABC transporter C family member 3-like [K05666]
  118056904: ABC transporter C family member 3-like [K05666]
  118057304: ABC transporter C family member 10-like isoform X1 [K05666]
  118057305: ABC transporter C family member 10-like [K05666]
  118027624: ABC transporter G family member 23 [K05681]
  118030489: ABC transporter G family member 5-like [K05681]
  118030589: ABC transporter G family member 20 [K05681]
  118031049: ABC transporter G family member 14-like [K05681]
  118031328: ABC transporter G family member 11-like [K05681]
  118032929: ABC transporter G family member 15-like [K05681]
  118035150: ABC transporter G family member 15-like [K05681]
  118035152: ABC transporter G family member 15-like [K05681]
  118035538: ABC transporter G family member 25-like [K05681]
  118037406: ABC transporter G family member 9-like [K05681]
  118038225: ABC transporter G family member 10-like [K05681]
  118038406: ABC transporter G family member 10-like [K05681]
  118040290: ABC transporter G family member 5-like [K05681]
  118041690: ABC transporter G family member 20-like [K05681]
  118043672: ABC transporter G family member 10-like [K05681]
  118043817: ABC transporter G family member 22-like isoform X1 [K05681]
  118046358: ABC transporter G family member 7 [K05681]
  118047451: ABC transporter G family member 21 [K05681]
  118047560: ABC transporter G family member 9-like [K05681]
  118048489: ABC transporter G family member 11-like [K05681]
  118048733: ABC transporter G family member 11-like [K05681]
  118048757: ABC transporter G family member 11-like [K05681]
  118049761: ABC transporter G family member 22-like [K05681]
  118049863: ABC transporter G family member 11 [K05681]
  118050082: ABC transporter G family member 14 [K05681]
  118052213: ABC transporter G family member 6-like [K05681]
  118055364: LOW QUALITY PROTEIN: ABC transporter G family member 1-like [K05681]
  118055370: ABC transporter G family member 11-like [K05681]
  118056497: ABC transporter G family member 25-like [K05681]
  118056860: ABC transporter G family member 26 [K05681]
  118057246: ABC transporter G family member 4-like [K05681]
  118057739: ABC transporter G family member 20-like [K05681]
  118059903: ABC transporter G family member 6-like [K05681]
